Organism: Cupriavidus pauculus. Proteins placed by automatic annotation (unreviewed entries).

Sub-pathway: adenosylcobalamin from cob(II)yrinate a,c-diamide
Step 2 of 7: corrinoid adenosyltransferase (EC 2.5.1.17). Genes: cobO (EHF44_08980, A0A3G8H266)
  2 cob(II)yrinate a,c diamide + reduced [electron-transfer flavoprotein] + 2 ATP = 2 adenosylcob(III)yrinate a,c-diamide + 2 triphosphate + oxidized [electron-transfer flavoprotein] + 3 H(+) [RHEA:11528]
  2 cob(II)alamin + reduced [electron-transfer flavoprotein] + 2 ATP = 2 adenosylcob(III)alamin + 2 triphosphate + oxidized [electron-transfer flavoprotein] + 3 H(+) [RHEA:28671]
Step 2 of 7: corrinoid adenosyltransferase (EC 2.5.1.17). Genes: cobO (CYJ10_07385, A0A2N5CGZ9), cobO (FOB72_01280, A0A5P2H042)
  2 cob(II)alamin + reduced [electron-transfer flavoprotein] + 2 ATP = 2 adenosylcob(III)alamin + 2 triphosphate + oxidized [electron-transfer flavoprotein] + 3 H(+) [RHEA:28671]
  2 cob(II)yrinate a,c diamide + reduced [electron-transfer flavoprotein] + 2 ATP = 2 adenosylcob(III)yrinate a,c-diamide + 2 triphosphate + oxidized [electron-transfer flavoprotein] + 3 H(+) [RHEA:11528]
Step 5 of 7: adenosylcobinamide-phosphate guanylyltransferase (EC 2.7.7.62); adenosylcobinamide kinase (EC 2.7.1.156). Genes: CYJ10_07420 (A0A2N5CGY0), cobU (FOB72_01315, A0A5P2GZ30)
  adenosylcob(III)inamide phosphate + GTP + H(+) = adenosylcob(III)inamide-GDP + diphosphate [RHEA:22712]
  adenosylcob(III)inamide + GTP = adenosylcob(III)inamide phosphate + GDP + H(+) [RHEA:15765]
  adenosylcob(III)inamide + ATP = adenosylcob(III)inamide phosphate + ADP + H(+) [RHEA:15769]
Step 5 of 7: adenosylcobinamide-phosphate guanylyltransferase (EC 2.7.7.62); adenosylcobinamide kinase (EC 2.7.1.156). Genes: EHF44_09015 (A0A3G8GZG2)
  adenosylcob(III)inamide phosphate + GTP + H(+) = adenosylcob(III)inamide-GDP + diphosphate [RHEA:22712]
  adenosylcob(III)inamide + ATP = adenosylcob(III)inamide phosphate + ADP + H(+) [RHEA:15769]
  adenosylcob(III)inamide + GTP = adenosylcob(III)inamide phosphate + GDP + H(+) [RHEA:15765]
Step 7 of 7: adenosylcobinamide-GDP ribazoletransferase (EC 2.7.8.26). Genes: cobS (CYJ10_07395, A0A2N5CH52), cobS (FOB72_01290, A0A5P2GYS6)
  alpha-ribazole + adenosylcob(III)inamide-GDP = adenosylcob(III)alamin + GMP + H(+) [RHEA:16049]
  alpha-ribazole 5'-phosphate + adenosylcob(III)inamide-GDP = adenosylcob(III)alamin 5'-phosphate + GMP + H(+) [RHEA:23560]
Step 7 of 7: adenosylcobinamide-GDP ribazoletransferase (EC 2.7.8.26). Genes: cobS (EHF44_08990, A0A3G8GZB4)
  alpha-ribazole 5'-phosphate + adenosylcob(III)inamide-GDP = adenosylcob(III)alamin 5'-phosphate + GMP + H(+) [RHEA:23560]
  alpha-ribazole + adenosylcob(III)inamide-GDP = adenosylcob(III)alamin + GMP + H(+) [RHEA:16049]

Not placed at a step:
Member: threonine-phosphate decarboxylase (EC 4.1.1.81). Genes: CYJ10_07410 (A0A2N5CHN8), EHF44_09005 (A0A3G8GZ91), FOB72_01305 (A0A5P2GZ71)
  O-phospho-L-threonine + H(+) = (R)-1-aminopropan-2-yl phosphate + CO2 [RHEA:11492]
Other members. Genes: cobD (CYJ10_32670, A0A2N5C2C1), cobD (CYJ10_07415, A0A2N5CGZ1), cobQ (CYJ10_07425, A0A2N5CHM9), cobD (EHF44_09010, A0A3G8GZI3), cobD (EHF44_10090, A0A3G8GZV0), cobQ (EHF44_09020, A0A3G8H4I1), cobD (FOB72_01310, A0A5P2GZQ4), cobD (FOB72_10415, A0A5P2H3W9), cobQ (FOB72_01320, A0A5P2H6B2)

Pathway: adenosylcobalamin biosynthesis (cofactor biosynthesis) in Cupriavidus pauculus.
